Organism: Lupinus albus
Source: MapMan bin assignment (PLAZA 5.0)

Genes assigned to this bin (2):
- Lalb_Chr04g0264151
- Lalb_Chr04g0264161

MapMan bin: RNA biosynthesis > RNA polymerase III-dependent transcription > transcription factor (TFIIIa)
Identifier: 15.4.2
Parent bin: RNA biosynthesis > RNA polymerase III-dependent transcription
